Pathway: Sulfur relay system - Thermodesulfobium narugense
KEGG pathway tnr04122
Organism: Thermodesulfobium narugense (Prokaryotes > Bacteria > Thermodesulfobiota > Thermodesulfobium)
Projected from a reference pathway through KEGG orthologs, so not all of it need apply to this organism.
Only part of this genome's gene assignments is listed here.
Class: Genetic Information Processing > Folding, sorting and degradation

Ubiquitin and ubiquitin-like proteins (Ubls) are signalling messengers that control many cellular functions, such as cell proliferation, apoptosis, and DNA repair. It is suggested that Ub-protein modification evolved from prokaryotic sulfurtransfer systems. Molybdenum cofactor (Moco) and thiamin are sulfur-containing cofactors whose biosynthesis includes a key sulfur transfer step that uses unique sulfur carrier proteins, MoaD and ThiS. Ubiquitin, MoaD, and ThiS are all structurally related proteins whose C-termini are activated through adenylation by homologous E1-like enzymes. s2T biosynthesis may share similar chemistry with Moco and thiamin synthesis. In Saccharomyces cerevisiae, Urm1 and Uba4 function as part of a ubl protein conjugation system, though they have sequence homology to bacterial sulfur-transfer enzymes and the ability to function in sulfur transfer.

## Interactions and regulation (reference wiring, genes placed by orthology)
  Thena_0212 [iscS]/Thena_1114 [iscS] activates Thena_1159 [moeB].

## Genes
  Thena_1372: tRNA methyl transferase [K00566; EC 2.8.1.13]
  Thena_0961: molybdenum cofactor biosynthesis protein C [K03637; EC 4.6.1.17]
  Thena_0962: molybdenum cofactor biosynthesis protein A [K03639; EC 4.1.99.22]
  Thena_0960: molybdenum cofactor synthesis domain protein [K03831; EC 2.7.7.75]
  Thena_0212: Cysteine desulfurase [K04487; EC 2.8.1.7]
  Thena_1114: cysteine desulfurase NifS [K04487; EC 2.8.1.7]
  Thena_1159: UBA/THIF-type NAD/FAD binding protein [K21029; EC 2.7.7.80]
